Organism: Rubrivivax gelatinosus IL144. Proteins placed by automatic annotation (unreviewed entries).

Member: cysteine desulfurase (EC 2.8.1.7). Genes: iscS (RGE_15420, I0HPE6), iscS (RGE_43040, I0HXA3)
  (sulfur carrier)-H + L-cysteine = (sulfur carrier)-SH + L-alanine [RHEA:43892]

Pathway: iron-sulfur cluster biosynthesis (cofactor biosynthesis) in Rubrivivax gelatinosus IL144.
